L-proline degradation into L-glutamate in Mycobacterium conspicuum

Class: Amino-acid degradation. Proteins placed by automatic annotation (unreviewed entries).

Sub-pathway: L-glutamate from L-proline
Step 1 of 2: proline dehydrogenase (EC 1.5.5.2). Genes: MCNS_40600 (A0A1X1TI12)
  L-proline + a quinone = (S)-1-pyrroline-5-carboxylate + a quinol + H(+) [RHEA:23784]
Step 2 of 2: L-glutamate gamma-semialdehyde dehydrogenase (EC 1.2.1.88). Genes: rocA (MCNS_40610, A0A1X1TI76)
  L-glutamate 5-semialdehyde + NAD(+) + H2O = L-glutamate + NADH + 2 H(+) [RHEA:30235]
